Organism: Sus scrofa

Inferred computationally, by protein orthology, from the curated human pathway; names of forms and residue numbers follow that pathway's proteins.

Steps in order:

1. VLDLR binds RELN
VLDLR [plasma membrane] + RELN [extracellular region] -> RELN:VLDLR [plasma membrane]
Where:
  RELN:VLDLR = complex of VLDLR, RELN
Evidence (PubMed): 9861036, 9049633, 10571241
Followed by: step 2

2. RELN:VLDLR binds DAB1
RELN:VLDLR [plasma membrane] + DAB1 [cytosol] -> RELN:VLDLR:DAB1 [plasma membrane]
Where:
  RELN:VLDLR:DAB1 = complex of RELN:VLDLR, DAB1
Evidence (PubMed): 23052211, 12446734
Followed by: step 3

3. RELN:VLDLR:DAB1 binds SH3KBP1
RELN:VLDLR:DAB1 [plasma membrane] + SH3KBP1 [cytosol] -> RELN:VLDLR:DAB1:SH3KBP1 [plasma membrane]
Where:
  RELN:VLDLR:DAB1:SH3KBP1 = complex of RELN:VLDLR:DAB1, SH3KBP1
Evidence (PubMed): 23506116
Followed by: step 4

4. FYN phosphorylates DAB1 in RELN:VLDLR:DAB1:SH3KBP1
3 ATP [cytosol] + RELN:VLDLR:DAB1:SH3KBP1 [plasma membrane] -> 3 ADP [cytosol] + RELN:VLDLR:p-Y198,220,232-DAB1:SH3KBP1 [plasma membrane]
Catalyst: FYN [cytosol], protein tyrosine kinase activity (EC 2.7.10.2)
Where:
  RELN:VLDLR:p-Y198,220,232-DAB1:SH3KBP1 = complex of VLDLR, RELN, SH3KBP1, phospho-DAB1
  phospho-DAB1: with O4'-phospho-L-tyrosine at 198, O4'-phospho-L-tyrosine at 220, O4'-phospho-L-tyrosine at 232
Evidence (PubMed): 23052211, 16529723, 17350651, 23506116

Members (5): DAB1, FYN, RELN, SH3KBP1, VLDLR

These steps make up the pathway: Reelin signalling pathway
Reactome R-SSC-8866376

Parent pathway: Axon guidance

Evidence (PubMed): 22981949, 23352928